Glycosphingolipid biosynthesis - lacto and neolacto series - Zonotrichia leucophrys gambelii (white-crowned sparrow)
KEGG pathway zle00601
Organism: Zonotrichia leucophrys gambelii (white-crowned sparrow) (Eukaryotes > Animals > Birds > Passeriformes)
Derived from the reference map by orthology, which does not show that the pathway is active here.
Only part of this genome's gene assignments is listed here.
Class: Metabolism > Glycan biosynthesis and metabolism

## Glycosphingolipid biosynthesis, lacto-series, LacCer => Lc4Cer (module M00070, complete in this genome)
1. Lactosylceramide => Lc3Cer. UDP-N-acetyl-D-glucosamine + Lactosylceramide <=> UDP + Lc3Cer (R05971, EC 2.4.1.206). Catalysed by beta-1,3-N-acetylglucosaminyltransferase 5: B3GNT5 (135451584).
2. Lc3Cer => Lc4Cer. UDP-D-galactose + Lc3Cer <=> UDP + Lc4Cer (R06006, EC 2.4.1.86). Catalysed by beta-1,3-galactosyltransferase 5: B3GALT5 (135444183); beta-1,3-galactosyltransferase 1: B3GALT1 (135450291); beta-1,3-galactosyltransferase 2: B3GALT2 (135451124).

## Further reactions
  Lc3Cer => Paragloboside. UDP-D-galactose + Lc3Cer <=> UDP + Paragloboside (R05977, EC 2.4.1.275, 2.4.1.-). Catalysed by beta-1,4-galactosyltransferase 1: B4GALT1 (135459757); beta-1,4-galactosyltransferase 2: B4GALT2 (135451336); beta-1,4-galactosyltransferase 3: 135452320, B4GALT3 (135457766); beta-1,4-galactosyltransferase 4: B4GALT4 (135452331).
  Lc4Cer => 3'-isoLM1. CMP-N-acetylneuraminate + Lc4Cer <=> CMP + 3'-isoLM1 (R06153, EC 2.4.3.6). Catalysed by N-acetyllactosaminide alpha-2,3-sialyltransferase (sialyltransferase 6): ST3GAL3 (135450942); beta-galactoside alpha-2,3-sialyltransferase (sialyltransferase 4C): ST3GAL4 (135457542).
  IV2Fuc-Lc4Cer => Type IA glycolipid. UDP-N-acetyl-D-galactosamine + IV2Fuc-Lc4Cer <=> UDP + Type IA glycolipid (R06167, EC 2.4.1.40). Catalysed by histo-blood group ABO system transferase: 135458554.
  IV2Fuc-Lc4Cer => Type IB glycolipid. UDP-D-galactose + IV2Fuc-Lc4Cer <=> UDP + Type IB glycolipid (R06168, EC 2.4.1.37). Catalysed by histo-blood group ABO system transferase: 135458554.
  Paragloboside => nLc5Cer. UDP-N-acetyl-D-glucosamine + Paragloboside <=> UDP + nLc5Cer (R05975, EC 2.4.1.149). Catalysed by N-acetyllactosaminide beta-1,3-N-acetylglucosaminyltransferase: B3GNT2 (135445972).
  nLc5Cer => nLc6Cer. UDP-D-galactose + nLc5Cer <=> UDP + nLc6Cer (R06033, EC 2.4.1.-). Catalysed by beta-1,4-galactosyltransferase 1: B4GALT1; beta-1,4-galactosyltransferase 3: 135452320, B4GALT3; beta-1,4-galactosyltransferase 4: B4GALT4.
  nLc6Cer => nLc7Cer. UDP-N-acetyl-D-glucosamine + nLc6Cer <=> UDP + nLc7Cer (R05974, EC 2.4.1.149). Catalysed by N-acetyllactosaminide beta-1,3-N-acetylglucosaminyltransferase: B3GNT2.
  VI2Fuc-nLc6 => (Gal)3 (Glc)1 (GlcNAc)2 (LFuc)2 (Cer)1. GDP-L-fucose + VI2Fuc-nLc6 <=> GDP + G00081 (R06076, EC 2.4.1.152). Catalysed by 4-galactosyl-N-acetylglucosaminide 3-alpha-L-fucosyltransferase: FUT9 (135445203).
  (Gal)3 (Glc)1 (GlcNAc)2 (LFuc)2 (Cer)1 => Trifucosyl Lewis y. GDP-L-fucose + G00081 <=> GDP + Trifucosyl Lewis y (R06227, EC 2.4.1.152). Catalysed by 4-galactosyl-N-acetylglucosaminide 3-alpha-L-fucosyltransferase: FUT9.
  VI2Fuc-nLc6 => (Gal)4 (Glc)1 (GlcNAc)2 (LFuc)1 (Cer)1. UDP-D-galactose + VI2Fuc-nLc6 <=> UDP + G00083 (R06190, EC 2.4.1.37). Catalysed by histo-blood group ABO system transferase: 135458554.
  VI2Fuc-nLc6 => (Gal)3 (GalNAc)1 (Glc)1 (GlcNAc)2 (LFuc)1 (Cer)1. UDP-N-acetyl-D-galactosamine + VI2Fuc-nLc6 <=> UDP + G00072 (R06193, EC 2.4.1.40). Catalysed by histo-blood group ABO system transferase: 135458554.
  nLc6Cer => VI3NeuAc-nLc6Cer. CMP-N-acetylneuraminate + nLc6Cer <=> CMP + VI3NeuAc-nLc6Cer (R06037, EC 2.4.3.6). Catalysed by N-acetyllactosaminide alpha-2,3-sialyltransferase (sialyltransferase 10): ST3GAL6 (135451840).
  nLc6Cer => V3Fuc-nLc6Cer. GDP-L-fucose + nLc6Cer <=> GDP + V3Fuc-nLc6Cer (R06038, EC 2.4.1.152). Catalysed by 4-galactosyl-N-acetylglucosaminide 3-alpha-L-fucosyltransferase: FUT9.
  V3Fuc-nLc6Cer => V3Fuc,III3Fuc-nLc6Cer. GDP-L-fucose + V3Fuc-nLc6Cer <=> GDP + V3Fuc,III3Fuc-nLc6Cer (R06221, EC 2.4.1.152). Catalysed by 4-galactosyl-N-acetylglucosaminide 3-alpha-L-fucosyltransferase: FUT9.
  nLc6Cer => (Gal)3 (Glc)1 (GlcNAc)3 (Cer)1. UDP-N-acetyl-D-glucosamine + nLc6Cer <=> UDP + G00077 (R06189, EC 2.4.1.150). Catalysed by N-acetyllactosaminide beta-1,6-N-acetylglucosaminyltransferase: GCNT2 (135442917).
  nLc6Cer => III3Fuc-nLc6Cer. GDP-L-fucose + nLc6Cer <=> GDP + III3Fuc-nLc6Cer (R06230, EC 2.4.1.152). Catalysed by 4-galactosyl-N-acetylglucosaminide 3-alpha-L-fucosyltransferase: FUT9.
  IV2Fuc-nLc4Cer => Type II B antigen. UDP-D-galactose + IV2Fuc-nLc4Cer <=> UDP + Type II B antigen (R06029, EC 2.4.1.37). Catalysed by histo-blood group ABO system transferase: 135458554.
  IV2Fuc-nLc4Cer => III3,IV2Fuc-nLc4Cer. GDP-L-fucose + IV2Fuc-nLc4Cer <=> GDP + III3,IV2Fuc-nLc4Cer (R06095, EC 2.4.1.152). Catalysed by 4-galactosyl-N-acetylglucosaminide 3-alpha-L-fucosyltransferase: FUT9.
  IV2Fuc-nLc4Cer => Type II A antigen. UDP-N-acetyl-D-galactosamine + IV2Fuc-nLc4Cer <=> UDP + Type II A antigen (R06187, EC 2.4.1.40). Catalysed by histo-blood group ABO system transferase: 135458554.
  Paragloboside => III3Fuc-nLc4Cer. GDP-L-fucose + Paragloboside <=> GDP + III3Fuc-nLc4Cer (R06025, EC 2.4.1.152). Catalysed by 4-galactosyl-N-acetylglucosaminide 3-alpha-L-fucosyltransferase: FUT9.
  Paragloboside => Sialyl-3-paragloboside. CMP-N-acetylneuraminate + Paragloboside <=> CMP + Sialyl-3-paragloboside (R06026, EC 2.4.3.6). Catalysed by N-acetyllactosaminide alpha-2,3-sialyltransferase (sialyltransferase 10): ST3GAL6.
  Sialyl-3-paragloboside => 3',8'-LD1. CMP-N-acetylneuraminate + Sialyl-3-paragloboside <=> CMP + 3',8'-LD1 (R06032, EC 2.4.3.8). Catalysed by alpha-N-acetylneuraminate alpha-2,8-sialyltransferase (sialyltransferase 8A): ST8SIA1 (135458792).
  Sialyl-3-paragloboside => IV3NeuAc,III3Fuc-nLc4Cer. GDP-L-fucose + Sialyl-3-paragloboside <=> GDP + IV3NeuAc,III3Fuc-nLc4Cer (R06075, EC 2.4.1.-). Catalysed by galactoside alpha-1,3-fucosyltransferase 7: FUT7 (135455012).
  Type IIIH glycolipid => Type IIIA glycolipid. UDP-N-acetyl-D-galactosamine + Type IIIH glycolipid <=> UDP + Type IIIA glycolipid (R06197, EC 2.4.1.40). Catalysed by histo-blood group ABO system transferase: 135458554.
  nLc8Cer => (Gal)4 (Glc)1 (GlcNAc)3 (LFuc)1 (Cer)1. GDP-L-fucose + nLc8Cer <=> GDP + G00084 (R06039, EC 2.4.1.152). Catalysed by 4-galactosyl-N-acetylglucosaminide 3-alpha-L-fucosyltransferase: FUT9.
  (Gal)4 (Glc)1 (GlcNAc)3 (LFuc)1 (Cer)1 => (Gal)4 (Glc)1 (GlcNAc)3 (LFuc)2 (Cer)1. GDP-L-fucose + G00084 <=> GDP + G00085 (R06222, EC 2.4.1.152). Catalysed by 4-galactosyl-N-acetylglucosaminide 3-alpha-L-fucosyltransferase: FUT9.
  (Gal)4 (Glc)1 (GlcNAc)3 (LFuc)2 (Cer)1 => (Gal)4 (Glc)1 (GlcNAc)3 (LFuc)3 (Cer)1. GDP-L-fucose + G00085 <=> GDP + G00086 (R06224, EC 2.4.1.152). Catalysed by 4-galactosyl-N-acetylglucosaminide 3-alpha-L-fucosyltransferase: FUT9.
  (Gal)4 (GalNAc)1 (Glc)1 (GlcNAc)2 (LFuc)2 (Cer)1 => Type IIIAb. UDP-N-acetyl-D-galactosamine + G00074 <=> UDP + Type IIIAb (R06191, EC 2.4.1.40). Catalysed by histo-blood group ABO system transferase: 135458554.

## Modules complete in this genome
  Glycosphingolipid biosynthesis, lacto-series, LacCer => Lc4Cer (M00070)
  Glycosphingolipid biosynthesis, neolacto-series, LacCer => nLc4Cer (M00071)
